One subsystem of EMBL GEMs Spiroplasma turonicum Tab4c, a genome-scale metabolic model of Spiroplasma turonicum Tab4c: 10 reactions and 7 genes.
The model file names no subsystems; reactions are grouped by the subsystem or pathway that their identifiers have in BiGG, VMH, KEGG or MetaCyc, so a group may be only a fragment of its pathway.

- Acetate + ATP ⇌ Acetyl phosphate + ADP in the cytosol. Acetate kinase (EC 2.7.2.15), encoded by WP_075048886.1.
- Acetyl-CoA + Phosphate ⇌ Acetyl phosphate + Coenzyme A in the cytosol. Phosphotransacetylase (EC 2.3.1.8), encoded by WP_075048885.1.
- Acetate + ATP + Coenzyme A → Acetyl-CoA + AMP + Diphosphate in the cytosol. Acetyl-CoA synthetase (EC 6.2.1.1), no gene assigned.
- Acetaldehyde + Coenzyme A + Nicotinamide adenine dinucleotide ⇌ Acetyl-CoA + H+ + Nicotinamide adenine dinucleotide - reduced in the cytosol. Acetaldehyde dehydrogenase (acetylating) (EC 1.2.1.10), encoded by WP_075047945.1.
- Acetyl-CoA + 2 H+ + 2 Nicotinamide adenine dinucleotide - reduced → Coenzyme A + Ethanol + 2 Nicotinamide adenine dinucleotide in the cytosol. Acetaldehyde dehydrogenase, encoded by WP_075047945.1.
- Ethanol + Nicotinamide adenine dinucleotide ⇌ Acetaldehyde + H+ + Nicotinamide adenine dinucleotide - reduced in the cytosol. Alcohol dehydrogenase (ethanol) (EC 1.1.1.71), encoded by WP_075047945.1 or WP_075048577.1.
- Acetaldehyde + H+ + Nicotinamide adenine dinucleotide - reduced → Ethanol + Nicotinamide adenine dinucleotide in the cytosol. Alcohol dehydrogenase  reverse rxn  acetaldehyde   ethanol (EC 1.1.1.71), encoded by WP_075047945.1 or WP_075048577.1.
- Acetol + H+ + Nicotinamide adenine dinucleotide phosphate - reduced → (S)-Propane-1,2-diol + Nicotinamide adenine dinucleotide phosphate in the cytosol. Aldose reductase (acetol), no gene assigned.
- D-Lactate + Nicotinamide adenine dinucleotide ⇌ H+ + Nicotinamide adenine dinucleotide - reduced + Pyruvate in the cytosol. D-lactate dehydrogenase (EC 1.1.1.28), encoded by WP_075048472.1.
- Coenzyme A + Pyruvate → Acetyl-CoA + Formate in the cytosol. Pyruvate formate lyase (EC 2.3.1.54), encoded by WP_075047946.1 or (WP_075047946.1 and WP_075047948.1).

Genes: WP_075047945.1, WP_075048886.1, WP_075048577.1, WP_075048472.1, WP_075047946.1, WP_075047948.1, WP_075048885.1

Subsystem: Pyruvate metabolism